Organism: Paramagnetospirillum caucaseum. Proteins placed by automatic annotation (unreviewed entries).

Member: thymidylate synthase (EC 2.1.1.45). Genes: thyA (H261_18235, M2Z2C9)
  dUMP + (6R)-5,10-methylene-5,6,7,8-tetrahydrofolate = 7,8-dihydrofolate + dTMP [RHEA:12104]

Pathway: dTTP biosynthesis (pyrimidine metabolism) in Paramagnetospirillum caucaseum.
